Pyridoxal 5'-phosphate salvage in Methylocystis bryophila

Class: Cofactor metabolism. Proteins placed by automatic annotation (unreviewed entries).

Sub-pathway: pyridoxal 5'-phosphate from pyridoxine 5'-phosphate
Step 1 of 1: pyridoxal 5'-phosphate synthase (EC 1.4.3.5). Genes: pdxH (B1812_18475, A0A1W6MYU1)
  pyridoxine 5'-phosphate + O2 = pyridoxal 5'-phosphate + H2O2 [RHEA:15149]
  pyridoxamine 5'-phosphate + O2 + H2O = pyridoxal 5'-phosphate + H2O2 + NH4(+) [RHEA:15817]
